AGORA2 Acinetobacter junii CIP 64 5: Tyrosine metabolism
Organism: Acinetobacter junii CIP 64 5
14 reactions and 21 genes.

1. 3, 4-Dihydroxyphenylethyleneglycol:NAD+ Oxidoreductase, EC 1.1.1.1
   3,4-Dihydroxymandelaldehyde + H+ + NADH <=> 3,4-Dihydroxyphenylethyleneglycol + NAD+  (cytosol)
   Genes: mdh [WP_004911209.1] or H2677_RS11875 [WP_004908412.1] or F948_RS10630 or F948_RS14390 or F948_RS07025 or F948_RS06130
   Rhea 31150; KEGG R04880; MetaNetX MNXR94833

2. 4- (2-Aminoethyl)-1, 2-Benzenediol:Oxygen Oxidoreductase (Deaminating) (Flavin-Containing), EC 1.4.3.21, 1.4.3.4, 1.4.9.2, 1.4.99.4
   Dopamine + H2O + O2 => 3,4-Dihydroxyphenylacetaldehyde + Hydrogen peroxide + Ammonium  (cytosol)
   Genes: WP_026057365.1
   Rhea 27949; KEGG R04300; MetaNetX MNXR94989

3. 5 carboxymethyl 2 hydroxymuconate delta isomerase, EC 5.3.3.10
   5-Carboxymethyl-2-hydroxymuconate <=> 5-Carboxy-2-oxohept-3-enedioate  (cytosol)
   Genes: F948_RS08820
   MetaNetX MNXR81415

4. Arogenate dehydrogenase (NAD+), EC 1.3.1.43
   L-Arogenate + NAD+ <=> CO2 + NADH + L-tyrosine  (cytosol)
   Genes: 1217664.3.1543_23.peg
   MetaNetX MNXR7251

5. Tyrosine Transaminase, EC 2.6.1.1, 2.6.1.5, 2.6.1.57, 2.6.1.9
   2-Oxoglutarate + L-tyrosine <=> 3-(4-hydroxyphenyl)pyruvate + L-glutamate  (cytosol)
   Genes: 1217664.3.1671_21.peg or 1217664.3.2825_21.peg or 1217664.3.2887_21.peg or 1217664.3.306_21.peg or 1217664.3.3085_16.peg or 1217664.3.954_20.peg
   KEGG R00734; MetaNetX MNXR105000

6. 4-Hydroxyphenylpyruvate:Oxygen Oxidoreductase, EC 1.13.11.27
   3-(4-hydroxyphenyl)pyruvate + O2 => CO2 + homogentisate  (cytosol)
   Genes: (F948_RS06180 or hppD [WP_004954650.1]) or (F948_RS06180 or hppD [WP_004954650.1])
   Rhea 16192; KEGG R02521; MetaNetX MNXR94843

7. indolepyruvate ferredoxin oxidoreductase (hydroxyphenylpyvurate), EC 1.2.7.8
   3-(4-hydroxyphenyl)pyruvate + CoA + Oxidized ferredoxin + H+ <=> CO2 + Reduced ferredoxin + 4-Hydroxyphenylacetyl-CoA  (cytosol)

8. phenylacetate-CoA ligase (hydroxyphenylacetate), EC 6.2.1.-
   4-hydroxyphenylacetate + ATP + CoA <=> AMP + 4-Hydroxyphenylacetyl-CoA + Diphosphate  (cytosol)

9. Methylamine Oxidase, EC 1.4.3.6
   H2O + methylammonium + O2 => formaldehyde + Hydrogen peroxide + Ammonium  (cytosol)
   Genes: WP_026057365.1
   MetaNetX MNXR101406

10. 3-Maleylpyruvate cis-trans-isomerase
   Maleylpyruvate <=> 3-Fumarylpyruvate  (cytosol)
   Genes: H2677_RS15505 [WP_004907359.1] or H2677_RS11280 [WP_004912770.1]

11. prephenate dehydrogenase, EC 1.3.1.12
   NAD+ + Prephenate => 3-(4-hydroxyphenyl)pyruvate + CO2 + NADH  (cytosol)
   Genes: 1217664.3.1543_23.peg
   MetaNetX MNXR4402

12. PrephenateNADP+ oxidoreductase(decarboxylating), EC 1.3.1.13
   NADP+ + Prephenate => 3-(4-hydroxyphenyl)pyruvate + CO2 + NADPH  (cytosol)
   Genes: F948_RS07715
   MetaNetX MNXR4403

13. ATP:[protein]-L-tyrosine O-phosphotransferase (receptor-type)
   ATP + H+ + Protein tyrosine <=> Protein Tyrosine Phosphate + ADP  (cytosol)
   Genes: H2677_RS07495 [WP_004911413.1]

14. Tyramine:Oxygen Oxidoreductase (Deaminating) (Flavin-Containing) (Cytosol), EC 1.4.3.21, 1.4.3.4, 1.4.9.2, 1.4.99.4
   H2O + O2 + Tyramine => (4-hydroxyphenyl)acetaldehyde + Hydrogen peroxide + Ammonium  (cytosol)
   Genes: WP_026057365.1
   KEGG R02382; MetaNetX MNXR104996